MapMan bin: RNA processing > organelle machinery > RNA modification > C-to-U RNA editing > PPR-type RNA editing factor activities > RNA editing factor (OTP71)
Species: Citrus clementina
Database: MapMan bin assignment (PLAZA 5.0)
Identifier: 16.11.3.3.4.27
Parent bin: RNA processing > organelle machinery > RNA modification > C-to-U RNA editing > PPR-type RNA editing factor activities

Genes assigned to this bin (2):
- LOC18046017 (putative pentatricopeptide repeat-containing protein At1g64310)
- LOC18043200 (pentatricopeptide repeat-containing protein At4g33990)
